Organism: Erigeron canadensis
Source: MapMan bin assignment (PLAZA 5.0)

Genes assigned to this bin (1):
- ECA233G0359

MapMan bin: Solute transport > carrier-mediated transport > TOC superfamily > transport protein (NiCoT)
Identifier: 24.2.6.3
Parent bin: Solute transport > carrier-mediated transport > TOC superfamily
